A KEGG organism pathway
Organism: Serratia sp. AS12 (Prokaryotes > Bacteria > Enterobacteria > Serratia)
The steps and any description are KEGG's general ones. This genome's genes are matched to them by orthology.

[Reactions]
* sn-Glycerol 3-phosphate => 1-Acyl-sn-glycerol 3-phosphate. sn-Glycerol 3-phosphate + Acyl-CoA <=> 1-Acyl-sn-glycerol 3-phosphate + CoA (R00851, EC 2.3.1.15). Catalysed by glycerol-3-phosphate O-acyltransferase: SerAS12_4567.
* 1-Acyl-sn-glycerol 3-phosphate => Phosphatidate. Phosphatidate + CoA <=> 1-Acyl-sn-glycerol 3-phosphate + Acyl-CoA (R02241, EC 2.3.1.51). Catalysed by 1-acyl-sn-glycerol-3-phosphate acyltransferase: SerAS12_4374.
* Glycerol => sn-Glycerol 3-phosphate. ATP + Glycerol <=> ADP + sn-Glycerol 3-phosphate (R00847, EC 2.7.1.30). Catalysed by glycerol kinase: SerAS12_4895.
* Acyl phosphate + sn-Glycerol 3-phosphate => 1-Acyl-sn-glycerol 3-phosphate. Acyl phosphate + sn-Glycerol 3-phosphate <=> 1-Acyl-sn-glycerol 3-phosphate + Orthophosphate (R12241, EC 2.3.1.275). Catalysed by acyl phosphate:glycerol-3-phosphate acyltransferase: SerAS12_4405.
* 1,2-Diacyl-sn-glycerol => Phosphatidate. ATP + 1,2-Diacyl-sn-glycerol <=> ADP + Phosphatidate (R02240, EC 2.7.1.107). Catalysed by diacylglycerol kinase (ATP): SerAS12_4566.
* Digalactosyl-diacylglycerol => 1,2-Diacyl-3-beta-D-galactosyl-sn-glycerol. Digalactosyl-diacylglycerol + H2O <=> 1,2-Diacyl-3-beta-D-galactosyl-sn-glycerol + D-Galactose (R04470, EC 3.2.1.22). Catalysed by alpha-galactosidase: SerAS12_3178.
* Glycerol <=> Glycerone. Glycerol + NAD+ <=> Glycerone + NADH + H+ (R01034, EC 1.1.1.6). Catalysed by glycerol dehydrogenase: SerAS12_4389.
* Glycerone => Glycerone phosphate. Phosphoenolpyruvate + Glycerone <=> Pyruvate + Glycerone phosphate (R01012, EC 2.7.1.121). Catalysed by phosphoenolpyruvate---glycerone phosphotransferase subunit DhaK: SerAS12_4388; phosphoenolpyruvate---glycerone phosphotransferase subunit DhaL: SerAS12_4387; phosphoenolpyruvate---glycerone phosphotransferase subunit DhaM: SerAS12_4386.
* D-Glycerate => 2-Phospho-D-glycerate. D-Glycerate + ATP <=> 2-Phospho-D-glycerate + ADP (R08572, EC 2.7.1.165). Catalysed by glycerate 2-kinase: SerAS12_1070.
* Glycerol <=> D-Glyceraldehyde. Glycerol + NADP+ <=> D-Glyceraldehyde + NADPH + H+ (R01041, EC 1.1.1.2). Catalysed by alcohol dehydrogenase (NADP+): SerAS12_4545.
* Acyl-[acyl-carrier protein] => Acyl phosphate. Acyl-[acyl-carrier protein] + Orthophosphate <=> Acyl phosphate + Acyl-carrier protein (R12240, EC 2.3.1.274). Catalysed by phosphate acyltransferase: SerAS12_1848.

[Compounds on the reference map, across all species]
UDP-glucose; Acyl-CoA; sn-Glycerol 3-phosphate; D-Glucose 1-phosphate; Glycerone phosphate; Glycerol; Fatty acid; Acyl-[acyl-carrier protein]; Glycerone; 3-Phospho-D-glycerate; D-Glycerate; Phosphatidate; Triacylglycerol; D-Glyceraldehyde; 2-Phospho-D-glycerate; 1,2-Diacyl-sn-glycerol; 1-Acyl-sn-glycerol 3-phosphate; 3-Hydroxypropanal; 1-Acylglycerol; Acyl phosphate; Propane-1,3-diol; 1,2-Diacyl-3-beta-D-galactosyl-sn-glycerol; 3-D-Glucosyl-1,2-diacylglycerol; 2-Acyl-3-O-(beta-D-galactosyl)-sn-glycerol; 1,2-Diacyl-3-[3-(alpha-D-N-acetylneuraminyl)-beta-D-galactosyl]-sn-glycerol; 3-beta-D-Galactosyl-sn-glycerol; Digalactosyl-diacylglycerol; Acyl1-monogalactosyl-diacylglycerol; Diglucosyldiacylglycerol; Glycerophosphoglycoglycerolipid; Lipoteichoic acid; 1,2-Diacyl-3-alpha-D-glucosyl-sn-glycerol; alpha-Kojibiosyldiacylglycerol; UDP-6-sulfoquinovose; Sulfoquinovosyldiacylglycerol; Glycerophosphoglycoglycerolipid; Lipoteichoic acid; 1,2-Diacyl-3-O-[beta-D-galactosyl-(1->6)-beta-D-galactosyl]-sn-glycerol

The pathway described above: Glycerolipid metabolism - Serratia sp. AS12
KEGG pathway srs00561
Class: Metabolism > Lipid metabolism

[Related pathways]
* Glycolysis / Gluconeogenesis; Fatty acid degradation; Glycerophospholipid metabolism
